# Terpenoid backbone biosynthesis - Brevibacterium luteolum
KEGG pathway blut00900
Organism: Brevibacterium luteolum (Prokaryotes > Bacteria > Actinomycetota > Brevibacterium)
Projected from a reference pathway through KEGG orthologs, so not all of it need apply to this organism.
Class: Metabolism > Metabolism of terpenoids and polyketides

Terpenoids, also known as isoprenoids, are a large class of natural products consisting of isoprene (C5) units. There are two biosynthetic pathways, the mevalonate pathway and the non-mevalonate pathway or the MEP/DOXP pathway, for the terpenoid building blocks: isopentenyl diphosphate (IPP) and dimethylallyl diphosphate (DMAPP). The action of prenyltransferases then generates higher-order building blocks: geranyl diphosphate (GPP), farsenyl diphosphate (FPP), and geranylgeranyl diphosphate (GGPP), which are the precursors of monoterpenoids (C10), sesquiterpenoids (C15), and diterpenoids (C20), respectively. Condensation of these building blocks gives rise to the precursors of sterols (C30) and carotenoids (C40). The MEP/DOXP pathway is absent in higher animals and fungi, but in green plants the MEP/DOXP and mevalonate pathways co-exist in separate cellular compartments. The MEP/DOXP pathway, operating in the plastids, is responsible for the formation of essential oil monoterpenes and linalyl acetate, some sesquiterpenes, diterpenes, and carotenoids and phytol. The mevalonate pathway, operating in the cytosol, gives rise to triterpenes, sterols, and most sesquiterpenes.

C5 isoprenoid biosynthesis, non-mevalonate pathway (module M00096, partly present)
1) D-Glyceraldehyde 3-phosphate + Pyruvate <=> 1-Deoxy-D-xylulose 5-phosphate. Pyruvate + D-Glyceraldehyde 3-phosphate <=> 1-Deoxy-D-xylulose 5-phosphate + CO2 (R05636, EC 2.2.1.7). Catalysed by 1-deoxy-D-xylulose-5-phosphate synthase: dxs (EW640_02150).
2) 1-Deoxy-D-xylulose 5-phosphate => 2-C-Methyl-D-erythritol 4-phosphate. 2-C-Methyl-D-erythritol 4-phosphate + NADP+ <=> 1-Deoxy-D-xylulose 5-phosphate + NADPH + H+ (R05688, EC 1.1.1.267). Catalysed by 1-deoxy-D-xylulose-5-phosphate reductoisomerase: EW640_00935.
3) 2-C-Methyl-D-erythritol 4-phosphate => 4-(Cytidine 5'-diphospho)-2-C-methyl-D-erythritol. 2-C-Methyl-D-erythritol 4-phosphate + CTP <=> 4-(Cytidine 5'-diphospho)-2-C-methyl-D-erythritol + Diphosphate (R05633, EC 2.7.7.60). Catalysed by 2-C-methyl-D-erythritol 4-phosphate cytidylyltransferase: EW640_08065.
4) 4-(Cytidine 5'-diphospho)-2-C-methyl-D-erythritol => 2-Phospho-4-(cytidine 5'-diphospho)-2-C-methyl-D-erythritol. 4-(Cytidine 5'-diphospho)-2-C-methyl-D-erythritol + ATP <=> 2-Phospho-4-(cytidine 5'-diphospho)-2-C-methyl-D-erythritol + ADP (R05634, EC 2.7.1.148). Catalysed by 4-diphosphocytidyl-2-C-methyl-D-erythritol kinase: EW640_06835.
5) 2-Phospho-4-(cytidine 5'-diphospho)-2-C-methyl-D-erythritol => 2-C-Methyl-D-erythritol 2,4-cyclodiphosphate. 2-Phospho-4-(cytidine 5'-diphospho)-2-C-methyl-D-erythritol <=> 2-C-Methyl-D-erythritol 2,4-cyclodiphosphate + CMP (R05637, EC 4.6.1.12). Catalysed by 2-C-methyl-D-erythritol 2,4-cyclodiphosphate synthase: EW640_08060.
6) 2-C-Methyl-D-erythritol 2,4-cyclodiphosphate => 1-Hydroxy-2-methyl-2-butenyl 4-diphosphate. 2-C-Methyl-D-erythritol 2,4-cyclodiphosphate + 2 Reduced ferredoxin <=> 1-Hydroxy-2-methyl-2-butenyl 4-diphosphate + H2O + 2 Oxidized ferredoxin (R08689, EC 1.17.7.1). Catalysed by (E)-4-hydroxy-3-methylbut-2-enyl-diphosphate synthase: EW640_00960. Alternatively: 1-Hydroxy-2-methyl-2-butenyl 4-diphosphate + H2O + Oxidized flavodoxin <=> 2-C-Methyl-D-erythritol 2,4-cyclodiphosphate + Reduced flavodoxin (R10859, EC 1.17.7.3). Catalysed by (E)-4-hydroxy-3-methylbut-2-enyl-diphosphate synthase: EW640_00960.
7) 1-Hydroxy-2-methyl-2-butenyl 4-diphosphate => Isopentenyl diphosphate. 1-Hydroxy-2-methyl-2-butenyl 4-diphosphate + 2 Reduced ferredoxin + 2 H+ <=> Isopentenyl diphosphate + 2 Oxidized ferredoxin + H2O (R05884, EC 1.17.7.4). Catalysed by 4-hydroxy-3-methylbut-2-en-1-yl diphosphate reductase: EW640_05610.
8) Isopentenyl diphosphate <=> Dimethylallyl diphosphate. Reaction R01123. No gene is listed for this step.

C10-C20 isoprenoid biosynthesis, bacteria (module M00364, partly present)
1) Dimethylallyl diphosphate + Isopentenyl diphosphate => Geranyl diphosphate. Dimethylallyl diphosphate + Isopentenyl diphosphate <=> Diphosphate + Geranyl diphosphate (R01658, EC 2.5.1.1). Catalysed by geranylgeranyl diphosphate synthase, type I: EW640_01885.
2) Geranyl diphosphate + Isopentenyl diphosphate => trans,trans-Farnesyl diphosphate. Geranyl diphosphate + Isopentenyl diphosphate <=> Diphosphate + trans,trans-Farnesyl diphosphate (R02003, EC 2.5.1.10). Catalysed by geranylgeranyl diphosphate synthase, type I: EW640_01885.
3) trans,trans-Farnesyl diphosphate + Isopentenyl diphosphate => Geranylgeranyl diphosphate. trans,trans-Farnesyl diphosphate + Isopentenyl diphosphate <=> Diphosphate + Geranylgeranyl diphosphate (R02061, EC 2.5.1.29). Catalysed by geranylgeranyl diphosphate synthase, type I: EW640_01885.

Further reactions
Acetyl-CoA <=> Acetoacetyl-CoA. 2 Acetyl-CoA <=> CoA + Acetoacetyl-CoA (R00238, EC 2.3.1.16, 2.3.1.9). Catalysed by acetyl-CoA C-acetyltransferase: EW640_03325, EW640_04680, EW640_09160, EW640_01640.
Geranyl diphosphate + Isopentenyl diphosphate => 2-cis,6-trans-Farnesyl diphosphate. Geranyl diphosphate + Isopentenyl diphosphate <=> 2-cis,6-trans-Farnesyl diphosphate + Diphosphate (R08528, EC 2.5.1.68). Catalysed by short-chain Z-isoprenyl diphosphate synthase: EW640_05650.
2-cis,6-trans-Farnesyl diphosphate => trans,polycis-Polyprenyl diphosphate. 2-cis,6-trans-Farnesyl diphosphate + n Isopentenyl diphosphate <=> n Diphosphate + trans,polycis-Polyprenyl diphosphate (R09731, EC 2.5.1.88). Catalysed by trans,polycis-polyprenyl diphosphate synthase: EW640_02245.
1-Hydroxy-2-methyl-2-butenyl 4-diphosphate => Dimethylallyl diphosphate. Dimethylallyl diphosphate + 2 Oxidized ferredoxin + H2O <=> 1-Hydroxy-2-methyl-2-butenyl 4-diphosphate + 2 Reduced ferredoxin + 2 H+ (R08210, EC 1.17.7.4). Catalysed by 4-hydroxy-3-methylbut-2-en-1-yl diphosphate reductase: EW640_05610.
